Organism: Pelagibaculum spongiae. Proteins placed by automatic annotation (unreviewed entries).

Member: 3-deoxy-8-phosphooctulonate synthase (EC 2.5.1.55). Genes: kdsA (DC094_00835, A0A2V1GXV4)
  D-arabinose 5-phosphate + phosphoenolpyruvate + H2O = 3-deoxy-alpha-D-manno-2-octulosonate-8-phosphate + phosphate [RHEA:14053]

Pathway: lipopolysaccharide biosynthesis (bacterial outer membrane biogenesis) in Pelagibaculum spongiae.
